A KEGG organism pathway
Organism: Marivita sp. tig00000067 (Prokaryotes > Bacteria > Alphaproteobacteria > Marivita)
Derived from the reference map by orthology, which does not show that the pathway is active here.

[Reaction sequence 1]
1. 3-Phospho-D-glycerate <=> 3-Phosphonooxypyruvate. 3-Phospho-D-glycerate + NAD+ <=> 3-Phosphonooxypyruvate + NADH + H+ (R01513, EC 1.1.1.95). Catalysed by D-3-phosphoglycerate dehydrogenase / 2-oxoglutarate reductase: ACMVPR_09595, ACMVPR_11610, ACMVPR_15405, serA (ACMVPR_18720).
2. 3-Phosphonooxypyruvate <=> O-Phospho-L-serine. O-Phospho-L-serine + 2-Oxoglutarate <=> 3-Phosphonooxypyruvate + L-Glutamate (R04173, EC 2.6.1.52). Catalysed by phosphoserine aminotransferase: ACMVPR_18715.
3. O-Phospho-L-serine => L-Serine. O-Phospho-L-serine + H2O <=> L-Serine + Orthophosphate (R00582, EC 3.1.3.3). Catalysed by phosphoserine phosphatase: serB (ACMVPR_18710).

[Reaction sequence 2]
1. Choline => Betaine aldehyde. Choline + Acceptor <=> Betaine aldehyde + Reduced acceptor (R01025, EC 1.1.99.1). Catalysed by choline dehydrogenase: betA (ACMVPR_00440).
2. Betaine aldehyde => Betaine. Betaine aldehyde + NAD+ + H2O <=> Betaine + NADH + 2 H+ (R02565, EC 1.2.1.8). Catalysed by betaine-aldehyde dehydrogenase: betB (ACMVPR_00435). Alternatively: Betaine aldehyde + NADP+ + H2O <=> Betaine + NADPH + 2 H+ (R02566, EC 1.2.1.8). Catalysed by betaine-aldehyde dehydrogenase: betB.

[Reaction sequence 3]
1. Glycine + Lipoylprotein <=> [Protein]-S8-aminomethyldihydrolipoyllysine + CO2 (R03425, EC 1.4.4.2). Catalysed by glycine cleavage system P protein (glycine dehydrogenase): gcvP (ACMVPR_13370).
2. [Protein]-S8-aminomethyldihydrolipoyllysine + Tetrahydrofolate <=> Dihydrolipoylprotein + 5,10-Methylenetetrahydrofolate + Ammonia (R04125, EC 2.1.2.10). Catalysed by glycine cleavage system T protein (aminomethyltransferase): gcvT (ACMVPR_13380), ACMVPR_17815, ACMVPR_17875.
3. Dihydrolipoylprotein => Lipoylprotein. Dihydrolipoylprotein + NAD+ <=> Lipoylprotein + NADH + H+ (R03815, EC 1.8.1.4). Catalysed by dihydrolipoyl dehydrogenase: lpdA (ACMVPR_07320), lpdA (ACMVPR_15785), lpdA (ACMVPR_20475).
4. From the substrate of step 2: Glycine + Tetrahydrofolate => Ammonia + 5,10-Methylenetetrahydrofolate. Glycine + Tetrahydrofolate + NAD+ <=> 5,10-Methylenetetrahydrofolate + Ammonia + CO2 + NADH + H+ (R01221, EC 1.4.1.27). Catalysed by glycine cleavage system P protein (glycine dehydrogenase): gcvP; dihydrolipoyl dehydrogenase: lpdA; glycine cleavage system T protein (aminomethyltransferase): gcvT, ACMVPR_17815, ACMVPR_17875; glycine cleavage system H protein: gcvH (ACMVPR_13375).

[Reaction sequence 4 (genes listed for only part of it)]
1. L-Aspartate => 4-Phospho-L-aspartate. ATP + L-Aspartate <=> ADP + 4-Phospho-L-aspartate (R00480, EC 2.7.2.4). Catalysed by aspartate kinase: ACMVPR_10975.
2. 4-Phospho-L-aspartate => L-Aspartate 4-semialdehyde. L-Aspartate 4-semialdehyde + Orthophosphate + NADP+ <=> 4-Phospho-L-aspartate + NADPH + H+ (R02291, EC 1.2.1.11). Catalysed by aspartate-semialdehyde dehydrogenase: ACMVPR_16325.
3. L-Aspartate 4-semialdehyde <=> L-Homoserine. L-Homoserine + NAD+ <=> L-Aspartate 4-semialdehyde + NADH + H+ (R01773, EC 1.1.1.3). Catalysed by homoserine dehydrogenase: ACMVPR_13145. Alternatively: L-Homoserine + NADP+ <=> L-Aspartate 4-semialdehyde + NADPH + H+ (R01775, EC 1.1.1.3). Catalysed by homoserine dehydrogenase: ACMVPR_13145.
4. L-Homoserine => O-Phospho-L-homoserine. Reaction R01771. No gene is listed for this step.
5. O-Phospho-L-homoserine => L-Threonine. O-Phospho-L-homoserine + H2O <=> L-Threonine + Orthophosphate (R01466, EC 4.2.3.1). Catalysed by threonine synthase: thrC (ACMVPR_11100).

[Reaction sequence 5 (genes listed for only part of it)]
1. Betaine => N,N-Dimethylglycine. Reaction R13016. No gene is listed for this step.
2. N,N-Dimethylglycine => Sarcosine. N,N-Dimethylglycine + Tetrahydrofolate + Electron-transferring flavoprotein <=> Sarcosine + 5,10-Methylenetetrahydrofolate + Reduced electron-transferring flavoprotein (R01565, EC 1.5.8.4). Catalysed by dimethylglycine dehydrogenase: ACMVPR_06825, ACMVPR_06835, ACMVPR_15935, ACMVPR_20710.
3. Sarcosine => Glycine. Sarcosine + H2O + Oxygen <=> Glycine + Formaldehyde + Hydrogen peroxide (R00610, EC 1.5.3.1). Catalysed by sarcosine oxidase, subunit alpha: ACMVPR_07960; sarcosine oxidase, subunit beta: ACMVPR_07975; sarcosine oxidase, subunit delta: ACMVPR_07965; sarcosine oxidase, subunit gamma: ACMVPR_07955. Alternatively: Sarcosine + Tetrahydrofolate + Oxygen <=> Glycine + 5,10-Methylenetetrahydrofolate + Hydrogen peroxide (R12967, EC 1.5.3.24). Catalysed by sarcosine oxidase, subunit alpha: ACMVPR_07960; sarcosine oxidase, subunit beta: ACMVPR_07975; sarcosine oxidase, subunit delta: ACMVPR_07965; sarcosine oxidase, subunit gamma: ACMVPR_07955.
4. Glycine <=> L-Serine. 5,10-Methylenetetrahydrofolate + Glycine + H2O <=> Tetrahydrofolate + L-Serine (R00945, EC 2.1.2.1). Catalysed by glycine hydroxymethyltransferase: glyA (ACMVPR_13445).
5. L-Serine => Pyruvate. L-Serine <=> Pyruvate + Ammonia (R00220, EC 4.3.1.17, 4.3.1.19). Catalysed by L-serine dehydratase: ACMVPR_02090; threonine dehydratase: ACMVPR_12255, ilvA (ACMVPR_17435).

[Reaction sequence 6 (genes listed for only part of it)]
1. Ectoine => N(alpha)-Acetyl-L-2,4-diaminobutyrate. Ectoine + H2O <=> N(alpha)-Acetyl-L-2,4-diaminobutyrate (R09800, EC 3.5.4.44). Catalysed by ectoine hydrolase: ACMVPR_15235.
2. N(alpha)-Acetyl-L-2,4-diaminobutyrate => L-2,4-Diaminobutanoate. Reaction R09801. No gene is listed for this step.
3. L-2,4-Diaminobutanoate => L-Aspartate 4-semialdehyde. L-Glutamate + L-Aspartate 4-semialdehyde <=> 2-Oxoglutarate + L-2,4-Diaminobutanoate (R06977, EC 2.6.1.76). Catalysed by L-2,4-diaminobutyrate transaminase: ACMVPR_15240.
4. L-Aspartate 4-semialdehyde => L-Aspartate. Reaction R09805. No gene is listed for this step.

[Further reactions]
- 5-Hydroxyectoine <=> (2S,3S)-2-Acetamido-3-hydroxy-4-aminobutyrate. 5-Hydroxyectoine + H2O <=> (2S,3S)-2-Acetamido-3-hydroxy-4-aminobutyrate (R13638, EC 3.5.4.44). Catalysed by ectoine hydrolase: ACMVPR_15235.
- L-Threonine <=> Glycine. L-Threonine <=> Glycine + Acetaldehyde (R00751, EC 4.1.2.48). Catalysed by threonine aldolase: ACMVPR_14165.
- Glycine <=> Glyoxylate. Glycine + 2-Oxoglutarate <=> Glyoxylate + L-Glutamate (R00372, EC 2.6.1.44). Catalysed by alanine-glyoxylate transaminase / serine-glyoxylate transaminase / serine-pyruvate transaminase: ACMVPR_00800.
- Glycine => Guanidinoacetate. L-Arginine + Glycine <=> L-Ornithine + Guanidinoacetate (R00565, EC 2.1.4.1). Catalysed by glycine amidinotransferase: ACMVPR_18465.
- Creatine => Sarcosine. Creatine + H2O <=> Sarcosine + Urea (R01566, EC 3.5.3.3). Catalysed by creatinase: ACMVPR_03325.
- Glycine => 5-Aminolevulinate. Succinyl-CoA + Glycine <=> 5-Aminolevulinate + CoA + CO2 (R00830, EC 2.3.1.37). Catalysed by 5-aminolevulinate synthase: hemA (ACMVPR_04740), hemA (ACMVPR_17080).
- Glycine <=> L-Allothreonine. L-Allothreonine <=> Glycine + Acetaldehyde (R06171, EC 4.1.2.48). Catalysed by threonine aldolase: ACMVPR_14165.
- L-Threonine => 2-Oxobutanoate. L-Threonine <=> 2-Oxobutanoate + Ammonia (R00996, EC 4.3.1.19). Catalysed by threonine dehydratase: ACMVPR_12255, ilvA.
- L-Serine <=> Hydroxypyruvate. L-Serine + Pyruvate <=> Hydroxypyruvate + L-Alanine (R00585, EC 2.6.1.51). Catalysed by alanine-glyoxylate transaminase / serine-glyoxylate transaminase / serine-pyruvate transaminase: ACMVPR_00800.
- L-Serine <=> Glycine. L-Serine + Glyoxylate <=> Hydroxypyruvate + Glycine (R00588, EC 2.6.1.45). Catalysed by alanine-glyoxylate transaminase / serine-glyoxylate transaminase / serine-pyruvate transaminase: ACMVPR_00800.
- L-Serine => Phosphatidylserine. CDP-diacylglycerol + L-Serine <=> CMP + Phosphatidylserine (R01800, EC 2.7.8.8). Catalysed by CDP-diacylglycerol---serine O-phosphatidyltransferase: pssA (ACMVPR_14705).
- L-Serine => L-Tryptophan. L-Serine + Indoleglycerol phosphate <=> L-Tryptophan + D-Glyceraldehyde 3-phosphate + H2O (R02722, EC 4.2.1.20). Catalysed by tryptophan synthase alpha chain: trpA (ACMVPR_11755); tryptophan synthase beta chain: trpB (ACMVPR_11845).
- D-Glycerate <=> Hydroxypyruvate. D-Glycerate + NAD+ <=> Hydroxypyruvate + NADH + H+ (R01388, EC 1.1.1.81). Catalysed by glyoxylate/hydroxypyruvate reductase: ACMVPR_20675.
- D-Glycerate <=> Hydroxypyruvate. D-Glycerate + NADP+ <=> Hydroxypyruvate + NADPH + H+ (R01392, EC 1.1.1.79, 1.1.1.81). Catalysed by glyoxylate/hydroxypyruvate reductase: ACMVPR_20675.
- D-Glycerate => 2-Phospho-D-glycerate. D-Glycerate + ATP <=> 2-Phospho-D-glycerate + ADP (R08572, EC 2.7.1.165). Catalysed by glycerate 2-kinase: ACMVPR_01860.
- 2-Phospho-D-glycerate <=> 3-Phospho-D-glycerate (R01518, EC 5.4.2.12). Catalysed by 2,3-bisphosphoglycerate-independent phosphoglycerate mutase: gpmI (ACMVPR_16440).

The pathway described above: Glycine, serine and threonine metabolism - Marivita sp. tig00000067
KEGG pathway matg00260
Class: Metabolism > Amino acid metabolism

[Modules complete in this genome]
- Serine biosynthesis, glycerate-3P => serine (M00020)
- Betaine biosynthesis, choline => betaine (M00555)
- Glycine cleavage system (M00621)
